One subsystem of Aliivibrio_sp__A16_bc60__testmultiplegenomes_RAST_fbamodel_SEED_model (TheMEMOLab/SalmonMicrobialGenomeAtlas_SMGA), a genome-scale metabolic model of Aliivibrio sp.: 7 reactions and 9 genes.
The model file names no subsystems; reactions are grouped by the subsystem or pathway that their identifiers have in BiGG, VMH, KEGG or MetaCyc, so a group may be only a fragment of its pathway.

1. Hydrogen Coenzyme F420 oxidoreductase, EC 1.12.98.1
   Coenzyme F420 + H2 <=> Reduced coenzyme F420  (cytosol_0)
   Genes: Aliivibrio_sp._A16_bc60__testmultiplegenomes.RAST.CDS.1925

2. ATP:D-fructose-6-phosphate 1-phosphotransferase, EC 2.7.1.11
   ATP + D-fructose-6-phosphate => ADP + H+ + D-fructose-1,6-bisphosphate  (cytosol_0)
   Genes: Aliivibrio_sp._A16_bc60__testmultiplegenomes.RAST.CDS.381

3. D-Fructose-1,6-bisphosphate 1-phosphohydrolase, EC 3.1.3.11
   H2O + D-fructose-1,6-bisphosphate => Phosphate + D-fructose-6-phosphate  (cytosol_0)
   Genes: Aliivibrio_sp._A16_bc60__testmultiplegenomes.RAST.CDS.864 or Aliivibrio_sp._A16_bc60__testmultiplegenomes.RAST.CDS.812

4. D fructose 1 6 bisphosphate D glyceraldehyde 3 phosphate lyase glycerone phosphate forming, EC 4.1.2.13
   D-fructose-1,6-bisphosphate <=> Glycerone-phosphate + Glyceraldehyde3-phosphate  (cytosol_0)
   Genes: Aliivibrio_sp._A16_bc60__testmultiplegenomes.RAST.CDS.161

5. S-(hydroxymethyl)glutathione dehydrogenase, EC 1.-.-.-, 1.1.1.284
   NAD + S-(Hydroxymethyl)glutathione <=> NADH + H+ + S-Formylglutathione  (cytosol_0)
   Genes: Aliivibrio_sp._A16_bc60__testmultiplegenomes.RAST.CDS.1251 or Aliivibrio_sp._A16_bc60__testmultiplegenomes.RAST.CDS.1247

6. S-Formylglutathione hydrolase, EC 3.1.2.12
   H2O + S-Formylglutathione <=> GSH + Formate + H+  (cytosol_0)
   Genes: Aliivibrio_sp._A16_bc60__testmultiplegenomes.RAST.CDS.1246

7. S-(hydroxymethyl)glutathione synthase, EC 4.4.1.22
   GSH + Formaldehyde <=> S-(Hydroxymethyl)glutathione  (cytosol_0)
   Genes: Aliivibrio_sp._A16_bc60__testmultiplegenomes.RAST.CDS.3045

Subsystem: Methane metabolism